Valine, leucine and isoleucine biosynthesis - Peromyscus maniculatus bairdii (prairie deer mouse)
KEGG pathway pmav00290
Organism: Peromyscus maniculatus bairdii (prairie deer mouse) (Eukaryotes > Animals > Mammals > Rodents)
The steps and any description are KEGG's general ones. This genome's genes are matched to them by orthology.
Only part of this genome's gene assignments is listed here.
Class: Metabolism > Amino acid metabolism

## Reactions
3-Methyl-2-oxobutanoic acid => L-Valine. L-Valine + 2-Oxoglutarate <=> 3-Methyl-2-oxobutanoic acid + L-Glutamate (R01214, EC 2.6.1.42). Catalysed by branched-chain amino acid aminotransferase: Bcat1 (102913440), Bcat2 (102921044).
(S)-3-Methyl-2-oxopentanoic acid => L-Isoleucine. L-Isoleucine + 2-Oxoglutarate <=> (S)-3-Methyl-2-oxopentanoic acid + L-Glutamate (R02199, EC 2.6.1.42). Catalysed by branched-chain amino acid aminotransferase: Bcat1, Bcat2.
L-Threonine => 2-Oxobutanoate. L-Threonine <=> 2-Oxobutanoate + Ammonia (R00996, EC 4.3.1.19). Catalysed by L-serine/L-threonine ammonia-lyase: Sds (102903753), Sdsl (102904389).
L-Leucine <=> 4-Methyl-2-oxopentanoate. L-Leucine + 2-Oxoglutarate <=> 4-Methyl-2-oxopentanoate + L-Glutamate (R01090, EC 2.6.1.42). Catalysed by branched-chain amino acid aminotransferase: Bcat1, Bcat2.
